Organism: Chitinophaga polysaccharea. Proteins placed by automatic annotation (unreviewed entries).

Sub-pathway: 3-deoxy-D-manno-octulosonate from D-ribulose 5-phosphate
Step 2 of 3: 3-deoxy-8-phosphooctulonate synthase (EC 2.5.1.55). Genes: FHW36_106239 (A0A561PLM7)
  D-arabinose 5-phosphate + phosphoenolpyruvate + H2O = 3-deoxy-alpha-D-manno-2-octulosonate-8-phosphate + phosphate [RHEA:14053]

Pathway: 3-deoxy-D-manno-octulosonate biosynthesis (carbohydrate biosynthesis) in Chitinophaga polysaccharea.
